Organism: Labrys KNU-23, genome GCF_008330945.1 (Alphaproteobacteria); 11 of 12 orthologous groups of one pathway present.

- MetL1, Aspartate kinase (COG0527; EC 2.7.2.4): FZC33_RS17360 (WP_246683842.1, 416 aa)
- Asd, Aspartate-semialdehyde dehydrogenase (COG0136; EC 1.2.1.11): FZC33_RS18350 (WP_149252365.1, 344 aa)
- DapA, 4-hydroxy-tetrahydrodipicolinate synthase (COG0329; EC 4.3.3.7): FZC33_RS02300 (WP_149249378.1, 293 aa), FZC33_RS04645 (WP_149249802.1, 320 aa), FZC33_RS06220 (WP_149250089.1, 314 aa), FZC33_RS07075 (WP_149250235.1, 298 aa), FZC33_RS09930 (WP_149250887.1, 295 aa), FZC33_RS13690 (WP_149251556.1, 307 aa), FZC33_RS27495 (WP_149254025.1, 309 aa), FZC33_RS27510 (WP_149254027.1, 305 aa), FZC33_RS31170 (WP_149254685.1, 296 aa)
- DapB, 4-hydroxy-tetrahydrodipicolinate reductase (COG0289; EC 1.17.1.8): FZC33_RS24995 (WP_149253568.1, 271 aa)
- DapD, Tetrahydrodipicolinate N-succinyltransferase (COG2171; EC 2.3.1.117): FZC33_RS26480 (WP_149253846.1, 288 aa)
- AbgB, N-acetyldiaminopimelate deacetylase (COG1473; EC 3.5.1.47): FZC33_RS21190 (WP_149252876.1, 404 aa), FZC33_RS23065 (WP_149253215.1, 480 aa), FZC33_RS26850 (WP_187829588.1, 385 aa), FZC33_RS29765 (WP_149254431.1, 386 aa), FZC33_RS32185 (WP_149254848.1, 522 aa)
- DapF, Diaminopimelate epimerase (COG0253; EC 5.1.1.7): FZC33_RS21385 (WP_149252908.1, 292 aa), FZC33_RS21690 (WP_149252966.1, 291 aa)
- LysA, Diaminopimelate decarboxylase (COG0019; EC 4.1.1.20): FZC33_RS17170 (WP_149252164.1, 376 aa), FZC33_RS20560 (WP_149252766.1, 421 aa), FZC33_RS28730 (WP_149254241.1, 404 aa)
- ARO8, 2-aminoadipate aminotransferase (COG1167; EC 2.6.1.39): FZC33_RS04210 (WP_210249967.1, 442 aa), FZC33_RS04900 (WP_149249849.1, 494 aa), FZC33_RS07970 (WP_246683621.1, 456 aa), FZC33_RS08665 (WP_149250498.1, 497 aa), FZC33_RS15600 (WP_187829749.1, 491 aa), FZC33_RS17550 (WP_149252232.1, 473 aa), FZC33_RS19710 (WP_149252616.1, 470 aa), FZC33_RS23130 (WP_187829553.1, 503 aa), FZC33_RS27955 (WP_246683956.1, 393 aa), FZC33_RS28260 (WP_149254163.1, 461 aa), FZC33_RS31500 (WP_187829644.1, 462 aa), FZC33_RS31545 (WP_149254738.1, 425 aa), FZC33_RS33965 (WP_149255162.1, 486 aa), FZC33_RS34030 (WP_149255173.1, 485 aa)
- LysX, LysW-2-aminoadipate ligase (COG0189; EC 6.3.2.43): FZC33_RS09345 (WP_149250819.1, 303 aa), FZC33_RS13300 (WP_149251485.1, 519 aa), FZC33_RS23370 (WP_149253270.1, 313 aa), FZC33_RS31145 (WP_149254680.1, 560 aa)
- Saccharopine reductase, EC 1.5.1.10 (COG1748): FZC33_RS17345 (WP_149255350.1, 362 aa), FZC33_RS25135 (WP_246683658.1, 570 aa)
Not found in this genome: Lys2b (COG3320)

Pathway or system: Lysine biosynthesis.
